Organism: Paraburkholderia phymatum STM815. Proteins placed by automatic annotation (unreviewed entries).

Member: 3-(3-hydroxy-phenyl)propanoic acid hydroxylase (EC 1.14.13.127). Genes: mhpA (Bphy_4535, B2JQV6)
  3-(3-hydroxyphenyl)propanoate + NADH + O2 + H(+) = 3-(2,3-dihydroxyphenyl)propanoate + NAD(+) + H2O [RHEA:24785]
  (2E)-3-(3-hydroxyphenyl)prop-2-enoate + NADH + O2 + H(+) = (2E)-3-(2,3-dihydroxyphenyl)prop-2-enoate + NAD(+) + H2O [RHEA:27846]

Pathway: 3-phenylpropanoate degradation (aromatic compound metabolism) in Paraburkholderia phymatum STM815.
